TCA cycle, glyoxylate bypass in Caenibius tardaugens NBRC 16725

Genome GCF_003860345.1 (Alphaproteobacteria); 2 of 2 orthologous groups present.

- AceA, Isocitrate lyase (COG2224; EC 4.1.3.1): EGO55_RS03405 (WP_021691131.1, 529 aa)
- AceB, Malate synthase (COG2225; EC 2.3.3.9): EGO55_RS16440 (WP_021688281.1, 703 aa)
